Glycine biosynthesis in Methanolacinia petrolearia DSM 11571

Class: Amino-acid biosynthesis. Proteins placed by automatic annotation (unreviewed entries).

Sub-pathway: glycine from L-serine
Step 1 of 1: glycine hydroxymethyltransferase (EC 2.1.2.1). Genes: glyA (Mpet_0723, E1RII4)
  (6R)-5,10-methylene-5,6,7,8-tetrahydrofolate + glycine + H2O = (6S)-5,6,7,8-tetrahydrofolate + L-serine [RHEA:15481]
